MapMan bin: Photosynthesis > photophosphorylation > cytochrome b6/f complex > assembly > assembly factor (HCF222)
Species: Marchantia polymorpha
Database: MapMan bin assignment (PLAZA 5.0)
Identifier: 1.1.2.9.4
Parent bin: Photosynthesis > photophosphorylation > cytochrome b6/f complex > assembly

Genes assigned to this bin (1):
- Mapoly0015s0072
